OGLUM02G26870 targets (part 2 of 8)
Oryza glumaepatula, PlantRegMap

Method: promoter scan with the factor's binding motif, no further support

Genes with the motif in their promoter, continued:
OGLUM04G12030, OGLUM04G00500, OGLUM02G00740, OGLUM08G23990, OGLUM12G03090, OGLUM01G09860, OGLUM05G10920, OGLUM05G21530, OGLUM04G10720, OGLUM04G30510, OGLUM10G05020, OGLUM05G21270, OGLUM06G20140, OGLUM02G28910, OGLUM11G17510, OGLUM04G07030, OGLUM06G02580, OGLUM05G07110, OGLUM05G06560, OGLUM08G12900, EPlOGLuG00000003218, OGLUM02G21850, OGLUM03G12990, OGLUM05G29670, OGLUM04G13310,
OGLUM03G17510, OGLUM07G12540, OGLUM08G13990, OGLUM01G38600, OGLUM10G03890, OGLUM08G03650, OGLUM09G07790, OGLUM08G09210, OGLUM03G40990, OGLUM04G12500, OGLUM02G09450, OGLUM03G04780, OGLUM02G20400, OGLUM09G03780, OGLUM03G15270, OGLUM09G12970, OGLUM01G18600, OGLUM11G05810, OGLUM02G05800, OGLUM07G07540, OGLUM06G19060, OGLUM08G24980, OGLUM01G03970, OGLUM03G34510, OGLUM06G12780,
OGLUM01G14410, OGLUM02G15880, OGLUM03G09270, OGLUM07G03200, OGLUM01G12720, OGLUM04G26090, OGLUM05G28090, OGLUM10G15940, OGLUM12G10420, OGLUM09G16730, OGLUM10G18030, OGLUM07G23550, OGLUM04G08310, OGLUM01G24690, OGLUM01G26780, OGLUM05G27060, OGLUM05G14980, OGLUM08G18150, OGLUM03G23770, OGLUM07G17850, OGLUM11G12080, OGLUM07G24870, OGLUM04G17660, OGLUM12G07970, OGLUM01G28000,
OGLUM07G23650, OGLUM10G12650, OGLUM07G19000, OGLUM10G08930, OGLUM11G01110, OGLUM08G18670, OGLUM05G02100, OGLUM02G04340, OGLUM10G14290, EPlOGLuG00000000566, OGLUM03G09400, OGLUM12G19290, OGLUM03G20130, OGLUM02G05440, OGLUM05G21460, OGLUM01G29350, OGLUM12G01600, OGLUM09G02640, OGLUM11G19860, OGLUM05G08150, OGLUM11G18770, OGLUM03G26720, OGLUM04G05050, EPlOGLuG00000001979, OGLUM04G29410,
OGLUM10G14920, OGLUM02G26610, OGLUM07G25050, OGLUM07G24770, OGLUM05G04320, OGLUM05G26850, OGLUM01G14950, OGLUM02G38030, OGLUM04G27160, OGLUM08G05190, EPlOGLuG00000000609, OGLUM10G09630, OGLUM04G25310, OGLUM05G24810, OGLUM02G05580, OGLUM01G04270, OGLUM07G02420, OGLUM06G12360, OGLUM10G01690, OGLUM12G20900, OGLUM07G09990, OGLUM07G27150, OGLUM01G49200, OGLUM02G30520, OGLUM03G01070,
EPlOGLuG00000000244, OGLUM12G20000, OGLUM03G23940, OGLUM12G04650, OGLUM05G23180, OGLUM05G19640, OGLUM03G07650, OGLUM03G24600, OGLUM02G31540, OGLUM06G05570, OGLUM01G45680, OGLUM03G31280, OGLUM06G23030, OGLUM06G15420, OGLUM10G08480, OGLUM05G14440, OGLUM01G00860, OGLUM04G22350, OGLUM11G00450, OGLUM03G13200, OGLUM06G00440, OGLUM07G21460, OGLUM02G08760, OGLUM05G07320, OGLUM06G24630,
OGLUM08G07610, OGLUM04G13140, OGLUM11G17860, OGLUM12G11250, OGLUM04G28710, OGLUM01G26510, OGLUM04G30270, OGLUM05G07080, OGLUM05G13780, OGLUM02G00960, OGLUM01G23330, OGLUM10G03190, OGLUM02G17450, OGLUM11G20430, OGLUM03G40900, OGLUM03G12790, OGLUM02G31510, OGLUM08G15540, OGLUM06G27840, OGLUM05G00500, OGLUM02G04550, OGLUM09G20690, OGLUM10G12300, OGLUM12G21460, EPlOGLuG00000002957,
OGLUM07G22240, OGLUM05G24760, OGLUM08G04590, OGLUM04G10110, OGLUM03G09770, OGLUM03G27140, OGLUM02G20930, OGLUM08G17050, OGLUM04G20710, OGLUM03G39530, OGLUM02G05890, OGLUM03G33930, OGLUM04G29840, OGLUM07G14240, OGLUM04G12300, OGLUM08G19040, OGLUM01G41390, OGLUM05G23680, OGLUM11G17110, OGLUM09G10750, OGLUM12G19380, OGLUM11G16990, OGLUM12G20380, OGLUM01G21010, OGLUM02G29550,
OGLUM09G10960, OGLUM06G26650, OGLUM05G15040, OGLUM11G19350, OGLUM03G41050, OGLUM08G17770, OGLUM02G15350, OGLUM10G14350, OGLUM03G13250, OGLUM08G05540, OGLUM02G04920, OGLUM01G10650, OGLUM04G00220, OGLUM02G36830, OGLUM05G10770, OGLUM12G03670, OGLUM02G16900, OGLUM12G21730, OGLUM02G13250, OGLUM01G08750, OGLUM12G06450, OGLUM08G20680, OGLUM05G07120, OGLUM09G04430, OGLUM11G12720,
OGLUM11G21240, OGLUM04G08840, OGLUM10G12380, OGLUM03G04800, OGLUM06G08520, OGLUM11G20130, OGLUM09G13070, OGLUM10G08030, OGLUM08G14130, OGLUM02G32570, OGLUM02G26300, OGLUM05G01690, OGLUM06G05480, OGLUM01G40320, EPlOGLuG00000000900, OGLUM01G07280, OGLUM11G18000, OGLUM03G00600, OGLUM09G12990, OGLUM08G03630, OGLUM01G04260, OGLUM06G00760, OGLUM03G00700, OGLUM06G17690, OGLUM02G01130,
OGLUM08G09980, OGLUM11G14150, OGLUM06G11110, OGLUM02G10250, OGLUM08G08460, OGLUM01G02070, OGLUM10G00140, OGLUM02G09510, OGLUM02G01290, OGLUM03G13450, OGLUM02G38640, OGLUM05G03380, OGLUM01G35990, OGLUM03G23270, OGLUM07G25360, OGLUM03G09210, OGLUM07G25870, OGLUM10G14930, OGLUM03G24690, OGLUM06G07690, OGLUM04G23740, OGLUM05G05910, OGLUM11G02520, OGLUM03G33330, OGLUM02G27060,
OGLUM03G35070, OGLUM05G15690, OGLUM11G01410, OGLUM01G21530, OGLUM02G04510, OGLUM12G15880, OGLUM08G17440, OGLUM08G17040, OGLUM04G02210, OGLUM12G08100, OGLUM06G19120, OGLUM07G03370, OGLUM09G01700, OGLUM05G07450, OGLUM01G19590, OGLUM09G00240, OGLUM08G18720, OGLUM04G02090, OGLUM09G17560, OGLUM02G12000, OGLUM01G29480, OGLUM01G25440, OGLUM02G31370, OGLUM02G27640, OGLUM05G15830,
OGLUM09G15080, OGLUM02G31220, OGLUM09G00980, OGLUM08G15510, OGLUM02G37230, OGLUM11G17870, OGLUM08G12110, OGLUM11G22660, OGLUM08G15520, OGLUM10G04200, OGLUM03G39520, OGLUM03G16050, OGLUM07G11770, OGLUM10G11080, OGLUM12G19850, OGLUM02G23430, OGLUM03G35720, OGLUM04G27620, OGLUM04G15290, OGLUM12G21430, OGLUM02G06270, OGLUM08G22480, OGLUM07G05120, OGLUM09G14520, OGLUM05G03690,
OGLUM02G04680, OGLUM04G13180, OGLUM09G20630, OGLUM09G16850, OGLUM07G04260, OGLUM07G19560, OGLUM09G03300, OGLUM12G02800, OGLUM06G22590, OGLUM11G12480, OGLUM09G18920, OGLUM07G10250, OGLUM08G02290, OGLUM03G31330, OGLUM01G11810, OGLUM02G25620, OGLUM08G11360, OGLUM04G10370, OGLUM05G05060, OGLUM11G09020, OGLUM07G06270, OGLUM03G24270, OGLUM11G17830, OGLUM05G05450, OGLUM01G11860,
OGLUM04G25980, OGLUM02G38910, OGLUM03G28670, OGLUM10G18460, OGLUM05G20190, OGLUM02G25310, OGLUM04G02980, OGLUM02G37220, OGLUM07G14830, OGLUM10G15790, OGLUM07G21450, OGLUM10G12120, OGLUM07G15460, OGLUM02G16600, OGLUM02G07370, OGLUM12G03740, OGLUM03G15760, OGLUM08G22580, OGLUM02G08470, OGLUM11G19590, OGLUM06G25270, OGLUM01G17770, OGLUM06G08910, OGLUM11G06200, OGLUM09G17790,
OGLUM06G22310, OGLUM09G17410, OGLUM12G01370, OGLUM01G39780, OGLUM11G13060, OGLUM11G15430, OGLUM03G13780, OGLUM06G19920, OGLUM09G20650, OGLUM08G17820, OGLUM03G23400, OGLUM11G20030, OGLUM12G12260, OGLUM02G07010, OGLUM11G01810, OGLUM04G04760, OGLUM08G22080, OGLUM05G08130, OGLUM08G23850, OGLUM02G25780, OGLUM04G00750, OGLUM04G19510, OGLUM10G19390, OGLUM05G29090, OGLUM08G09070,
OGLUM05G27200, OGLUM06G25730, OGLUM11G01030, OGLUM01G06400, OGLUM02G14390, OGLUM12G15330, OGLUM08G04060, OGLUM04G18320, OGLUM09G01130, OGLUM02G01560, OGLUM04G16720, OGLUM02G37750, OGLUM02G03040, OGLUM01G03470, OGLUM09G18490, OGLUM12G15530, OGLUM01G28740, OGLUM06G20580, OGLUM01G05060, OGLUM03G01990, OGLUM06G18410, OGLUM12G14600, OGLUM03G05410, OGLUM05G12340, OGLUM12G15760,
OGLUM04G18220, OGLUM04G23320, OGLUM03G41110, OGLUM04G13770, OGLUM12G20890, OGLUM04G05600, OGLUM01G44720, OGLUM01G35300, OGLUM07G23540, OGLUM05G26390, OGLUM03G18160, OGLUM01G19950, OGLUM11G16790, OGLUM02G21930, OGLUM10G07220, OGLUM08G15500, EPlOGLuG00000003369, OGLUM10G02900, OGLUM06G05470, OGLUM04G12870, OGLUM01G23980, OGLUM03G02120, OGLUM12G19600, OGLUM09G17770, OGLUM08G17890,
OGLUM07G21260, OGLUM09G12000, OGLUM08G08760, OGLUM05G12410, OGLUM02G29570, OGLUM03G19210, OGLUM03G03150, OGLUM09G16630, OGLUM06G07820, OGLUM09G14290, OGLUM04G11650, OGLUM06G21040, OGLUM02G32350, OGLUM09G06690, OGLUM04G16540, OGLUM01G44480, OGLUM02G18790, OGLUM09G15440, OGLUM02G19810, OGLUM08G07130, OGLUM01G11220, OGLUM10G17370, OGLUM08G13570, OGLUM01G15540, OGLUM10G12080,
OGLUM02G15230, OGLUM03G24470, OGLUM09G11400, OGLUM12G09700, OGLUM09G05220, OGLUM01G39410, OGLUM08G16470, OGLUM10G12440, OGLUM02G32390, OGLUM02G07720, OGLUM01G35260, EPlOGLuG00000003169, OGLUM09G03820, OGLUM04G03540, OGLUM03G04460, OGLUM08G02010, OGLUM07G10710, OGLUM07G20990, OGLUM05G22030, OGLUM02G01980, OGLUM10G19670, OGLUM07G18820, OGLUM04G21190, OGLUM10G15020, OGLUM09G01300,
OGLUM12G02200, OGLUM06G21600, OGLUM08G17330, OGLUM08G00520, OGLUM01G06140, OGLUM05G03150, OGLUM04G19040, OGLUM11G02130, OGLUM01G22600, OGLUM02G29480, OGLUM08G13910, OGLUM09G16100, OGLUM10G13590, OGLUM06G24060, OGLUM01G49540, OGLUM07G05680, OGLUM06G02530, OGLUM04G21780, OGLUM06G02000, OGLUM07G13690, OGLUM02G07390, OGLUM05G04440, OGLUM01G03160, OGLUM05G09110, OGLUM02G38810,
OGLUM09G10250, OGLUM02G19940, OGLUM02G19080, OGLUM08G03440, OGLUM07G19470, OGLUM08G07790, OGLUM02G27400, OGLUM09G10350, OGLUM12G04230, OGLUM02G18080, OGLUM06G24090, OGLUM10G13890, OGLUM04G16780, OGLUM03G21190, OGLUM04G22640, OGLUM12G08530, OGLUM02G05510, OGLUM06G11740, OGLUM02G07040, OGLUM03G38660, OGLUM07G20140, OGLUM01G04380, OGLUM09G13000, OGLUM09G18660, OGLUM12G14110,
OGLUM11G03140, OGLUM06G04830, OGLUM03G01690, OGLUM06G02800, OGLUM03G02900, OGLUM09G19910, OGLUM02G02590, OGLUM08G03590, OGLUM12G17180, OGLUM10G03740, OGLUM08G04770, OGLUM12G10140, OGLUM02G29420, OGLUM05G11660, OGLUM02G13190, OGLUM09G19700, OGLUM04G05230, OGLUM06G05280, OGLUM04G24710, OGLUM06G19730, OGLUM02G08750, OGLUM12G09290, OGLUM05G15900, OGLUM06G10300, OGLUM03G35810,
OGLUM03G37110, OGLUM03G24140, OGLUM07G06860, OGLUM02G13500, OGLUM09G17350, OGLUM12G03880, OGLUM01G07930, OGLUM03G35880, OGLUM05G27300, OGLUM06G08250, OGLUM04G16060, OGLUM08G24740, OGLUM05G05020, OGLUM02G17690, OGLUM03G21410, OGLUM06G12890, OGLUM01G10420, OGLUM12G19040, EPlOGLuG00000000240, OGLUM07G12950, OGLUM12G14990, OGLUM10G10530, OGLUM12G18130, OGLUM02G26200, OGLUM05G24900,
OGLUM11G03540, OGLUM05G01560, OGLUM03G40650, OGLUM10G04330, OGLUM01G00480, OGLUM07G20450, OGLUM08G01150, OGLUM08G18160, OGLUM05G14510, OGLUM05G15210, OGLUM05G23560, OGLUM02G01100, OGLUM02G04280, OGLUM01G03270, OGLUM12G03110, OGLUM07G10410, OGLUM02G06510, OGLUM02G17470, OGLUM12G12870, OGLUM08G21740, OGLUM05G27110, OGLUM01G19290, OGLUM05G00100, OGLUM03G06840, OGLUM06G11910,
OGLUM04G29230, OGLUM02G10280, OGLUM01G26520, OGLUM06G18530, OGLUM09G08990, OGLUM03G25610, OGLUM09G19710, OGLUM01G03360, OGLUM04G19890, OGLUM12G03610, OGLUM01G18740, OGLUM04G21710, OGLUM11G01390, OGLUM01G34630, EPlOGLuG00000001142, OGLUM09G05680, OGLUM01G19930, EPlOGLuG00000000998, OGLUM01G20370, OGLUM08G07260, OGLUM12G10090, OGLUM01G18120, OGLUM01G43910, OGLUM04G22800, OGLUM03G11010,
OGLUM07G07530, OGLUM08G05100, OGLUM01G05720, OGLUM03G16200, OGLUM02G19730, OGLUM02G02130, OGLUM07G04520, OGLUM04G08280, OGLUM12G11000, OGLUM06G23650, OGLUM10G03000, OGLUM08G07640, OGLUM09G13880, OGLUM10G07490, OGLUM10G18740, OGLUM12G12880, OGLUM05G01880, OGLUM11G04680, OGLUM04G08540, OGLUM01G43670, OGLUM09G03250, OGLUM11G19160, OGLUM01G10410, OGLUM06G19150, OGLUM10G11330,
OGLUM04G18100, OGLUM10G12410, OGLUM05G21310, OGLUM09G08610, OGLUM08G16820, OGLUM05G07630, OGLUM06G04040, OGLUM06G00970, OGLUM04G28700, OGLUM01G07090, OGLUM09G03390, OGLUM10G09740, OGLUM06G11460, OGLUM12G01270, OGLUM02G01640, OGLUM05G19820, OGLUM08G02230, OGLUM02G12760, OGLUM10G05550, OGLUM06G10900, OGLUM04G16850, OGLUM03G14710, OGLUM04G29570, OGLUM09G18330, OGLUM10G08450,
OGLUM08G23760, OGLUM06G22500, OGLUM02G33210, OGLUM01G18970, OGLUM11G19480, OGLUM02G29690, OGLUM01G11500, OGLUM09G04210, OGLUM05G03770, OGLUM01G35120, OGLUM02G12620, OGLUM05G11810, OGLUM03G25720, OGLUM05G11050, OGLUM01G34390, OGLUM01G18060, OGLUM01G48680, OGLUM03G16610, OGLUM11G02030, OGLUM11G13640, OGLUM06G19900, OGLUM07G17520, OGLUM03G40950, OGLUM08G07390, OGLUM04G15130,
OGLUM06G06900, OGLUM02G17000, OGLUM07G20730, OGLUM05G17890, OGLUM01G24430, OGLUM04G25670, OGLUM04G02330, OGLUM05G15120, OGLUM11G17080, OGLUM09G18860, OGLUM10G18630, OGLUM03G22520, OGLUM03G06490, OGLUM12G05140, OGLUM07G02740, OGLUM02G28750, OGLUM05G14760, OGLUM12G08980, OGLUM11G13340, OGLUM02G31050, OGLUM06G24210, OGLUM07G23870, OGLUM08G25000, OGLUM07G07120, OGLUM06G21130,
OGLUM08G11480, OGLUM05G23170, OGLUM12G04850, OGLUM12G02510, OGLUM02G36040, OGLUM02G15200, OGLUM07G00360, OGLUM02G27470, OGLUM03G28600, OGLUM01G18880, EPlOGLuG00000001204, OGLUM11G02990, OGLUM07G00890, OGLUM08G10330, OGLUM02G10850, OGLUM02G06720, OGLUM03G07240, OGLUM09G08870, EPlOGLuG00000000925, OGLUM04G04960, OGLUM12G21610, OGLUM03G09260, OGLUM04G21310, OGLUM03G13660, OGLUM02G02730,
OGLUM04G28810, OGLUM05G24880, OGLUM10G08020, OGLUM10G05530, OGLUM01G48530, OGLUM03G20530, OGLUM06G06130, OGLUM01G02110, OGLUM12G15730, OGLUM03G17370, OGLUM03G17220, OGLUM03G14970, OGLUM04G23250, OGLUM01G44990, OGLUM03G09250, OGLUM06G03750, OGLUM07G24790, OGLUM09G18520, OGLUM01G04020, OGLUM01G43390, OGLUM04G14770, OGLUM12G06960, OGLUM09G20670, OGLUM01G11610, OGLUM05G03820,
OGLUM03G29130, OGLUM08G09130, OGLUM05G15080, OGLUM08G04900, OGLUM09G15960, OGLUM10G09960, OGLUM12G19300, OGLUM07G06320, OGLUM08G10610, OGLUM06G22220, OGLUM04G11810, OGLUM02G05780, OGLUM07G24180, OGLUM07G25520, OGLUM05G28620, OGLUM09G07140, EPlOGLuG00000002374, OGLUM06G29620, OGLUM04G18500, OGLUM09G20250, OGLUM05G26130, OGLUM03G33280, OGLUM02G39640, OGLUM01G12370, OGLUM02G00190,
OGLUM05G11860, OGLUM11G16020, OGLUM04G13670, OGLUM06G13980, OGLUM03G36240, OGLUM11G15060, OGLUM09G16570, OGLUM01G18380, OGLUM04G28460, OGLUM07G04350, OGLUM11G08330, OGLUM01G26580, OGLUM03G20180, OGLUM05G20540, OGLUM03G33080, OGLUM09G14600, EPlOGLuG00000000659, OGLUM09G08640, OGLUM01G49900, OGLUM10G19440, OGLUM03G41210, OGLUM04G07000, OGLUM04G17490, OGLUM06G03660, OGLUM02G13860,
OGLUM01G42490, OGLUM02G37200, OGLUM05G25010, OGLUM10G12730, OGLUM11G06560, OGLUM01G20510, OGLUM12G18330, OGLUM10G07210, OGLUM02G24130, OGLUM05G28850, EPlOGLuG00000003561, OGLUM07G16730, OGLUM05G23920, OGLUM03G35870, OGLUM08G05690, OGLUM11G13240, OGLUM01G25900, OGLUM08G05830, OGLUM04G03140, OGLUM01G04190, OGLUM08G23340, OGLUM12G10470, OGLUM03G11380, OGLUM07G24200, OGLUM01G39160,
OGLUM04G26990, OGLUM07G05440, OGLUM05G09350, OGLUM02G39100, OGLUM05G11240, OGLUM03G07920, OGLUM07G15420, OGLUM05G14410, OGLUM08G21140, OGLUM11G15530, OGLUM07G22780, OGLUM03G27280, OGLUM02G19110, OGLUM04G10180, OGLUM09G15010, OGLUM01G12010, OGLUM08G04170, OGLUM05G22620, OGLUM01G32040, OGLUM01G46350, OGLUM05G13970, OGLUM04G23890, OGLUM06G16880, OGLUM06G28370, OGLUM03G08390,
OGLUM03G23120, OGLUM03G36360, OGLUM02G34420, OGLUM11G15360, OGLUM10G15540, EPlOGLuG00000000538, OGLUM05G24160, OGLUM05G06770, OGLUM08G07760, OGLUM07G23380, OGLUM07G23320, OGLUM09G02460, OGLUM09G16990, OGLUM08G03920, OGLUM08G16570, OGLUM06G25640, OGLUM02G25060, OGLUM06G04000, OGLUM05G29330, OGLUM06G08720, OGLUM01G44430, OGLUM09G16030, OGLUM11G06990, OGLUM09G00530, OGLUM04G19610,
OGLUM04G09510, OGLUM02G35590, OGLUM02G32340, OGLUM10G17260, OGLUM08G08890, OGLUM02G17610, OGLUM12G17490, EPlOGLuG00000002746, OGLUM07G04400, OGLUM05G02220, OGLUM06G24870, OGLUM04G21130, OGLUM01G24400, OGLUM10G14470, OGLUM01G30190, OGLUM05G25630, OGLUM01G13210, OGLUM01G35980, OGLUM10G18590, OGLUM06G28230, OGLUM09G20050, OGLUM02G33470, OGLUM02G03180, OGLUM01G41680, OGLUM06G29600,
OGLUM04G17480, OGLUM11G06770, OGLUM07G16370, OGLUM04G11520, EPlOGLuG00000001728, OGLUM01G41730, OGLUM01G39630, OGLUM11G21750, OGLUM06G06640, OGLUM01G00550, OGLUM04G21070, OGLUM01G36110, OGLUM01G34490, OGLUM06G18470, OGLUM02G34860, EPlOGLuG00000000262, OGLUM01G10490, OGLUM06G23290, EPlOGLuG00000003108, OGLUM10G11940, OGLUM01G15020, OGLUM06G19630, OGLUM06G03590, OGLUM11G02860, OGLUM02G25710,
OGLUM05G01250, OGLUM06G12450, OGLUM04G01970, OGLUM05G04310, OGLUM01G21580, OGLUM04G21230, OGLUM06G26710, OGLUM01G39040, OGLUM05G06890, OGLUM01G48970, OGLUM05G21440, OGLUM05G08270, OGLUM11G16910, OGLUM04G17060, OGLUM10G04840, OGLUM08G00290, OGLUM05G23870, OGLUM07G15250, OGLUM09G09690, OGLUM01G47100, OGLUM06G03690, OGLUM12G18220, OGLUM01G18170, OGLUM10G07790, OGLUM11G06410,
OGLUM11G00910, OGLUM10G18370, OGLUM06G21230, OGLUM05G22220, OGLUM07G15870, OGLUM05G00740, OGLUM05G16140, OGLUM12G01980, OGLUM11G08560, OGLUM01G45430, OGLUM08G01210, OGLUM02G00650, OGLUM06G06730, OGLUM02G32690, OGLUM09G11850, OGLUM03G10780, OGLUM09G19920, OGLUM03G33370, OGLUM09G00330, OGLUM06G14620, OGLUM03G19900, OGLUM04G03270, OGLUM03G29980, OGLUM02G17020, OGLUM11G05330,
EPlOGLuG00000000278, OGLUM11G21570, OGLUM08G19790, OGLUM01G15650, OGLUM01G36690, OGLUM03G34030, OGLUM06G25160, OGLUM04G29810, OGLUM04G24540, OGLUM12G19270, OGLUM01G23190, OGLUM02G22130, OGLUM02G17300, OGLUM02G19210, OGLUM08G16740, OGLUM02G14970, OGLUM03G14220, OGLUM04G29800, OGLUM01G40870, OGLUM06G26590, OGLUM07G22630, OGLUM02G09950, OGLUM01G39320, OGLUM01G09560, OGLUM02G14330,
OGLUM09G17890, OGLUM03G27180, OGLUM11G13800, OGLUM02G34250, OGLUM05G21900, OGLUM05G14380, OGLUM04G28950, OGLUM12G20560, OGLUM05G19710, OGLUM05G26560, OGLUM04G09960, OGLUM07G10650, OGLUM06G18520, OGLUM10G17880, OGLUM06G29780, OGLUM05G03160, OGLUM10G07050, OGLUM08G18230, OGLUM01G48230, OGLUM10G03140, OGLUM01G02540, OGLUM01G03170, OGLUM02G37560, EPlOGLuG00000001607, OGLUM05G20230,
OGLUM02G00670, OGLUM01G18250, OGLUM03G17570, OGLUM01G40830, OGLUM10G16380, OGLUM06G29760, OGLUM08G03330, OGLUM09G20640, OGLUM05G24830, OGLUM01G36870, OGLUM02G30630, OGLUM05G28840, OGLUM09G08780, OGLUM12G13720, OGLUM03G02270, OGLUM02G19830, OGLUM03G22430, OGLUM06G03490, OGLUM11G22140, OGLUM08G22380, OGLUM09G17160, OGLUM01G24880, OGLUM12G14360, OGLUM01G29380, OGLUM06G07800,
OGLUM07G05770, OGLUM11G16130, OGLUM02G27910, OGLUM07G13150, OGLUM12G01700, OGLUM04G23970, OGLUM05G21290, OGLUM01G10360, OGLUM08G18730, OGLUM08G01340, EPlOGLuG00000003288, OGLUM03G21100, OGLUM10G00120, OGLUM03G23320, OGLUM04G06480, OGLUM06G24330, OGLUM02G37500, OGLUM01G06610, OGLUM01G09230, OGLUM12G05130, OGLUM10G17040, OGLUM02G18780, OGLUM12G20910, OGLUM02G17060, OGLUM03G26690,
OGLUM01G05880, OGLUM01G33800, OGLUM06G28260, OGLUM02G00950, OGLUM07G09970, OGLUM06G15580, OGLUM03G18030, OGLUM12G22100, OGLUM10G13910, OGLUM02G39630, OGLUM01G46730, OGLUM09G18880, OGLUM01G33860, OGLUM01G39430, OGLUM08G21660, OGLUM03G21530, OGLUM02G36740, OGLUM01G29610, OGLUM01G36280, OGLUM09G17810, OGLUM02G06730, EPlOGLuG00000000553, OGLUM05G26310, OGLUM05G07240, OGLUM03G32970,
OGLUM04G25640, OGLUM05G06700, OGLUM01G42710, OGLUM03G28930, OGLUM05G23760, OGLUM11G10140, OGLUM01G04920, OGLUM09G01850, OGLUM04G21980, OGLUM11G15440, OGLUM10G13250, OGLUM02G36840, OGLUM07G04970, OGLUM02G20690, OGLUM01G20010, OGLUM01G02670, EPlOGLuG00000002468, OGLUM01G21880, OGLUM08G03500, OGLUM09G08680, OGLUM02G01350, OGLUM12G04570, OGLUM10G08060, OGLUM06G08660, OGLUM02G17790,
OGLUM02G07030, OGLUM11G10870, OGLUM08G11940, OGLUM05G01940, OGLUM08G06150, OGLUM11G15640, OGLUM04G24690, OGLUM12G08230, OGLUM01G27040, OGLUM12G07770, OGLUM07G26890, OGLUM03G30820, OGLUM07G03570, OGLUM01G32150, OGLUM01G00430, OGLUM01G06910, OGLUM04G08430, OGLUM12G03050, OGLUM09G15810, OGLUM02G13870, OGLUM10G18070, OGLUM06G14750, OGLUM02G36680, OGLUM07G15970, OGLUM06G02780,
OGLUM07G05940, OGLUM02G02410, OGLUM02G05660, OGLUM11G13100, OGLUM11G11650, OGLUM06G06850, OGLUM07G04910, OGLUM04G12880, OGLUM07G15700, OGLUM07G24480, OGLUM09G20420, OGLUM02G30290, OGLUM11G15480, OGLUM05G14360, OGLUM07G17490, OGLUM04G08440, OGLUM03G15800, OGLUM10G12220, OGLUM09G06950, OGLUM03G19810, OGLUM02G30530, OGLUM07G20470, OGLUM05G22800, OGLUM03G31110, OGLUM06G18280,
OGLUM10G11350, OGLUM11G20390, OGLUM01G20460, OGLUM01G28540, OGLUM03G31690, OGLUM06G08410, OGLUM01G03920, OGLUM07G18700, OGLUM01G33260, OGLUM07G07260, EPlOGLuG00000000031, OGLUM12G14320, OGLUM10G05460, OGLUM04G02260, OGLUM02G36160, OGLUM02G08300, OGLUM03G23200, OGLUM08G15780, OGLUM04G16200, OGLUM02G32600, OGLUM08G15570, OGLUM05G11300, OGLUM03G05340, OGLUM02G04750, OGLUM06G21370,
OGLUM09G14470, OGLUM07G08760, OGLUM09G06680, OGLUM04G26180, OGLUM03G32420, OGLUM05G15990, OGLUM07G27200, OGLUM08G22030, OGLUM02G30660, OGLUM02G01260, OGLUM04G18490, OGLUM06G00030, OGLUM02G12120, OGLUM06G29500, OGLUM02G32370, OGLUM03G31120, OGLUM12G05500, OGLUM06G28160, OGLUM01G09450, EPlOGLuG00000002805, OGLUM04G25840, OGLUM03G29820, OGLUM07G01640, OGLUM12G20700, OGLUM11G03750,
OGLUM06G09320, OGLUM12G05900, OGLUM04G27240, OGLUM05G27720, OGLUM02G27580, OGLUM01G40620, OGLUM01G13970, OGLUM02G01410, OGLUM08G18300, EPlOGLuG00000003468, OGLUM09G18370, OGLUM02G13460, OGLUM08G24290, OGLUM04G22000, OGLUM02G15090, EPlOGLuG00000002689, OGLUM09G10630, OGLUM03G28500, OGLUM03G21250, OGLUM10G17350, OGLUM04G29220, OGLUM03G18730, OGLUM06G07750, OGLUM06G09970, OGLUM02G14660,
OGLUM05G10190, OGLUM01G39060, OGLUM03G30890, OGLUM04G23830, OGLUM05G09200, OGLUM07G06830, OGLUM03G16530, OGLUM05G17080, OGLUM08G17410, OGLUM06G08260, OGLUM02G19470, OGLUM10G13480, OGLUM06G26210, EPlOGLuG00000002262, OGLUM01G07750, OGLUM06G06830, OGLUM11G14400, OGLUM05G03890, OGLUM07G17690, OGLUM03G39650, OGLUM03G17310, OGLUM02G33610, OGLUM10G05080, OGLUM03G34350, OGLUM11G18310,
OGLUM07G25010, OGLUM06G19870, OGLUM10G11010, OGLUM02G35680, OGLUM01G24380, OGLUM07G02430, OGLUM05G16780, OGLUM11G20230, OGLUM01G12910, OGLUM09G10840, OGLUM06G24170, OGLUM02G04940, OGLUM07G17410, OGLUM06G12670, OGLUM05G27030, OGLUM12G10270, OGLUM02G10300, OGLUM11G18730, OGLUM02G31180, OGLUM02G27240, OGLUM05G07250, OGLUM05G14240, OGLUM04G04330, OGLUM03G10800, OGLUM03G19120,
OGLUM02G37460, OGLUM01G47680, OGLUM01G16540, OGLUM08G17760, OGLUM10G08300, OGLUM12G04870, OGLUM08G12310, OGLUM03G05750, OGLUM10G18760, OGLUM12G00900, OGLUM08G08250, OGLUM01G10880, OGLUM11G13790, OGLUM05G25370, OGLUM09G11320, OGLUM04G29350, OGLUM07G26410, OGLUM12G19150, OGLUM04G16140, EPlOGLuG00000003548, OGLUM01G13040, OGLUM03G07370, OGLUM01G03460, OGLUM07G07860, OGLUM11G05640,
OGLUM12G18720, OGLUM04G22630, OGLUM04G09810, OGLUM09G11230, OGLUM04G28290, OGLUM02G16310, OGLUM01G44060, OGLUM12G19200, OGLUM06G02110, OGLUM03G06470, OGLUM01G02410, OGLUM03G05590, OGLUM06G09850, OGLUM01G37450, OGLUM06G07160, OGLUM02G05090, OGLUM07G05260, OGLUM01G11090, OGLUM11G10310, OGLUM12G10210, OGLUM10G12180, OGLUM10G01250, OGLUM04G06740, OGLUM06G26090, OGLUM07G11690,
OGLUM05G21860, OGLUM01G44550, OGLUM12G09840, OGLUM08G15480, OGLUM11G18120, OGLUM03G14280, OGLUM04G06640, OGLUM02G26890, OGLUM06G17900, OGLUM12G05210, OGLUM04G16440, OGLUM05G01980, OGLUM07G03250, OGLUM11G10100, OGLUM07G20160, OGLUM11G03070, OGLUM06G12640, OGLUM03G34620, OGLUM04G24610, OGLUM01G32240, OGLUM06G17350, EPlOGLuG00000003357, OGLUM06G22510, OGLUM04G23140, OGLUM07G03500,
OGLUM09G13590, OGLUM07G13290, OGLUM11G13210, OGLUM08G13770, OGLUM11G06110, OGLUM07G20770, OGLUM01G06670, OGLUM11G20630, OGLUM01G10380, OGLUM08G23190, OGLUM03G38340, OGLUM01G48670, OGLUM02G26260, OGLUM08G02390, OGLUM03G13810, OGLUM01G43950, OGLUM07G07690, OGLUM04G09120, OGLUM03G39360, OGLUM01G48910, OGLUM12G20950, OGLUM08G05370, OGLUM09G07540, OGLUM06G18630, OGLUM12G17480,
OGLUM01G28850, OGLUM06G27730, OGLUM02G30870, OGLUM06G19280, OGLUM04G11120, OGLUM12G15870, OGLUM04G25330, OGLUM09G04380, OGLUM01G38160, OGLUM05G22560, OGLUM07G17610, OGLUM03G22500, OGLUM02G04910, OGLUM01G09710, OGLUM11G03150, OGLUM06G17850, OGLUM03G33240, OGLUM11G18580, OGLUM04G15590, OGLUM05G05110, OGLUM01G45820, OGLUM02G09360, OGLUM01G35610, OGLUM08G00780, OGLUM07G25920,
OGLUM06G01720, OGLUM03G17390, OGLUM07G11340, OGLUM09G13720, OGLUM12G16040, OGLUM02G11880, OGLUM06G22520, OGLUM01G46320, OGLUM11G00070, OGLUM03G17920, OGLUM05G22760, OGLUM02G18580, OGLUM10G13370, OGLUM05G04510, OGLUM11G08010, OGLUM05G19760, OGLUM01G13250, OGLUM11G02630, OGLUM09G00010, OGLUM05G01850, OGLUM06G28290, OGLUM10G08130, OGLUM05G00750, OGLUM04G15450, OGLUM04G30120,
OGLUM03G40280, OGLUM03G36390, OGLUM07G23520, OGLUM09G14050, OGLUM02G25890, OGLUM03G12730, OGLUM12G19590, OGLUM01G48070, OGLUM04G09620, OGLUM12G15200, OGLUM01G32550, OGLUM01G02820, OGLUM03G02780, OGLUM02G03840, OGLUM02G04740, OGLUM06G25340, OGLUM10G02780, OGLUM06G20210, OGLUM01G11110, OGLUM03G19190, EPlOGLuG00000002331, OGLUM11G03660, OGLUM05G27540, OGLUM12G03470, OGLUM07G18630,
OGLUM06G21870, OGLUM05G25170, OGLUM07G10240, OGLUM09G03680, OGLUM03G18330, OGLUM03G09030, OGLUM01G15720, OGLUM01G34820, OGLUM05G03610, OGLUM02G07410, OGLUM02G14410, OGLUM02G18340, OGLUM01G38030, OGLUM02G30370, OGLUM05G01240, OGLUM12G05420, OGLUM12G20970, EPlOGLuG00000000613, OGLUM10G10620, OGLUM10G19690, OGLUM05G21830, OGLUM12G20030, OGLUM06G11920, OGLUM03G33660, OGLUM04G29440,
OGLUM07G08100, OGLUM01G11780, OGLUM10G16650, OGLUM12G01840, EPlOGLuG00000000450, OGLUM07G00100, OGLUM05G01200, OGLUM12G21570, OGLUM01G05110, OGLUM09G15930, OGLUM02G03930, OGLUM04G07760, OGLUM10G01570, OGLUM08G23890, OGLUM02G18750, OGLUM10G07690, OGLUM11G03570, OGLUM06G29290, OGLUM02G19050, OGLUM09G11200, OGLUM03G34000, OGLUM03G24580, OGLUM08G02090, OGLUM01G12980, OGLUM04G05220,
OGLUM06G06480, OGLUM03G13330, OGLUM09G14240, OGLUM01G02420, OGLUM07G07310, OGLUM04G07570, OGLUM10G15960, OGLUM07G05820, OGLUM09G12930, OGLUM04G12960, OGLUM08G16220, OGLUM05G03240, OGLUM01G17080, EPlOGLuG00000003323, OGLUM02G35690, OGLUM08G17350, OGLUM06G25490, OGLUM08G18920, OGLUM04G01020, OGLUM05G10250, OGLUM12G00970, OGLUM09G14500, OGLUM03G07730, OGLUM10G13080, OGLUM05G14680,
OGLUM07G25040, OGLUM01G00730, OGLUM10G16090, OGLUM05G21490, OGLUM08G08980, OGLUM04G09350, OGLUM07G22500, OGLUM04G19600, OGLUM06G25140, OGLUM07G11610, OGLUM10G09600, OGLUM05G00920, OGLUM11G11780, OGLUM01G12680, OGLUM08G21360, OGLUM02G23620, OGLUM06G05040, OGLUM01G03320, OGLUM07G24950, OGLUM10G18000, OGLUM10G10950, OGLUM04G30600, OGLUM05G20940, OGLUM04G02400, OGLUM09G03640,
OGLUM06G15730, EPlOGLuG00000000312, OGLUM10G08640, OGLUM03G36990, OGLUM09G12380, OGLUM07G00120, OGLUM08G22140, OGLUM12G10510, OGLUM02G10020, OGLUM04G12890, OGLUM06G12000, OGLUM01G25010, OGLUM01G49670, OGLUM04G03800, OGLUM10G13150, OGLUM12G00790, OGLUM02G18020, OGLUM01G08500, OGLUM09G12060, OGLUM09G08590, OGLUM02G17980, OGLUM07G15600, OGLUM03G12010, OGLUM01G08640, OGLUM02G37540,
OGLUM03G18020, OGLUM04G23750, OGLUM09G05800, OGLUM02G26500, EPlOGLuG00000003103, OGLUM08G01570, OGLUM01G33310, OGLUM10G01830, OGLUM02G25070, OGLUM01G01610, OGLUM04G13840, OGLUM03G36150, OGLUM11G05840, OGLUM03G25050, OGLUM04G18350, OGLUM09G04870, OGLUM05G06070, OGLUM01G43570, OGLUM11G03010, OGLUM06G19530, OGLUM02G23750, OGLUM03G02060, OGLUM10G14880, OGLUM12G04810, OGLUM05G08880,
OGLUM06G05200, OGLUM08G03450, OGLUM01G12100, OGLUM01G45860, OGLUM08G08960, OGLUM04G12610, OGLUM08G07380, OGLUM01G34480, OGLUM11G18050, OGLUM01G05920, EPlOGLuG00000000522, OGLUM08G01430, OGLUM02G02600, OGLUM05G17830, OGLUM12G16400, OGLUM11G17800, OGLUM05G14120, OGLUM03G21920, OGLUM11G08640, OGLUM02G02960, OGLUM01G14880, OGLUM10G16730, OGLUM01G08680, OGLUM06G24000, OGLUM04G03910,
OGLUM12G17430, OGLUM06G19570, OGLUM07G27060, OGLUM09G18950, OGLUM07G07930, OGLUM08G17360, OGLUM10G03220, OGLUM08G14210, OGLUM09G01140, OGLUM03G40680, OGLUM02G11050, OGLUM08G05030, OGLUM04G20050, OGLUM12G13940, OGLUM04G22450, OGLUM01G08840, OGLUM11G14900, OGLUM01G23280, OGLUM11G04490, OGLUM02G39430, OGLUM04G23150, OGLUM02G33450, OGLUM01G26630, OGLUM06G26130, OGLUM12G07270,
OGLUM04G23610, OGLUM07G16940, OGLUM12G12590, OGLUM03G33880, OGLUM04G10030, OGLUM10G06840, OGLUM10G13580, OGLUM05G03880, OGLUM01G00930, OGLUM01G45460, OGLUM03G19740, OGLUM06G16390, OGLUM03G31260, OGLUM03G08200, OGLUM09G07710, OGLUM03G39800, OGLUM01G49120, OGLUM02G20430, OGLUM05G05370, OGLUM09G11790, OGLUM11G02830, OGLUM06G04880, OGLUM02G17050, OGLUM06G06320, OGLUM06G05900,
OGLUM04G09090, OGLUM05G28500, OGLUM01G35100, OGLUM02G38230, OGLUM03G35250, OGLUM01G16180, OGLUM03G04760, OGLUM01G30900, EPlOGLuG00000001725, OGLUM03G02320, OGLUM11G15650, OGLUM07G15300, OGLUM05G22830, OGLUM12G06580, OGLUM11G14550, OGLUM01G47170, OGLUM01G48500, OGLUM04G14850, EPlOGLuG00000001193, OGLUM10G17770, OGLUM01G03740, OGLUM03G39230, OGLUM12G13490, OGLUM01G49360, OGLUM09G05260,
OGLUM10G08140, OGLUM06G13030, OGLUM09G21020, OGLUM09G11820, OGLUM03G07360, OGLUM01G10820, OGLUM03G30070, OGLUM12G05520, OGLUM04G19310, OGLUM12G06210, OGLUM10G09200, OGLUM04G09740, OGLUM06G23070, EPlOGLuG00000002370, OGLUM03G29860, OGLUM09G20330, OGLUM11G11990, OGLUM02G07900, OGLUM10G03590, OGLUM04G06580, OGLUM04G26510, OGLUM07G10330, OGLUM02G09750, OGLUM12G07560, OGLUM04G11080,
OGLUM04G02620, OGLUM06G07860, EPlOGLuG00000000050, OGLUM04G17440, OGLUM07G23960, OGLUM01G12810, OGLUM04G14300, OGLUM05G27640, OGLUM04G15510, OGLUM01G16010, OGLUM12G06910, OGLUM05G04830, OGLUM08G22830, OGLUM02G28890, OGLUM11G22970, OGLUM01G09290, OGLUM10G00270, OGLUM03G41190, OGLUM04G14380, OGLUM05G20600, OGLUM02G32660, OGLUM03G05470, OGLUM06G20300, OGLUM04G09240, OGLUM09G18170,
OGLUM12G04060, OGLUM06G29210, OGLUM05G28420, OGLUM11G16930, OGLUM09G17170, OGLUM01G44760, OGLUM09G06340, OGLUM08G20170, OGLUM09G14590, OGLUM02G25080, OGLUM11G01080, OGLUM09G03110, OGLUM12G05400, OGLUM03G13350, OGLUM01G31450, OGLUM03G40660, OGLUM01G21590, OGLUM08G20990, OGLUM08G12540, OGLUM07G23060, OGLUM07G06850, OGLUM01G40300, OGLUM04G02720, OGLUM01G25730, OGLUM12G17110,
OGLUM11G21100, OGLUM01G06030, OGLUM11G16040, OGLUM01G35550, OGLUM12G04510, OGLUM10G12360, OGLUM08G15430, OGLUM02G31590, OGLUM01G02290, OGLUM04G06830, OGLUM03G25900, OGLUM07G14310, OGLUM01G09190, OGLUM08G21100, OGLUM03G24920, OGLUM02G01830, OGLUM03G25910, OGLUM06G25910, OGLUM01G41080, OGLUM03G20740, OGLUM09G05820, OGLUM04G26960, OGLUM03G01540, OGLUM06G23170, OGLUM07G17640
